Purine metabolism in Candidatus Melainabacteria bacterium js4906-23-3 S14 33 15 (metagenomic species pangenome msp_1745)
Subsystem of Gut microbiome atlas model msp_1745, a genome-scale metabolic model of Candidatus Melainabacteria bacterium js4906-23-3 S14 33 15 (metagenomic species pangenome msp_1745). It holds 59 reactions.
The model file names no subsystems; reactions are grouped by the subsystem or pathway that their identifiers have in BiGG, VMH, KEGG or MetaCyc, so a group may be only a fragment of its pathway.

1. ATP pyrophosphate-lyase (cyclizing), EC 4.6.1.1
   ATP → PPi + cAMP  (cytosol)

2. Adenosine 3',5'-phosphate 5'-nucleotidohydrolase, EC 3.1.4.17
   H2O + cAMP → AMP  (cytosol)

3. ATP:AMP phosphotransferase, EC 2.7.4.3
   ATP + AMP ⇌ 2 ADP  (cytosol)

4. AMP phosphoribohydrolase, EC 3.2.2.4
   H2O + AMP ⇌ ribose-5-phosphate + Adenine  (cytosol)

5. AMP:pyrophosphate phosphoribosyltransferase, EC 2.4.2.7, 2.4.2.8
   PRPP + Adenine → PPi + AMP  (cytosol)

6. Adenine aminohydrolase, EC 3.5.4.2
   H2O + H+ + Adenine → NH3 + HYXN  (cytosol)

7. IMP:pyrophosphate phosphoribosyltransferase, EC 2.4.2.8
   PRPP + HYXN → PPi + IMP  (cytosol)

8. Inosine 5'-monophosphate phosphohydrolase, EC 3.1.3.5, 3.1.3.5
   H2O + IMP → Phosphate + H+ + Inosine  (cytosol)

9. inosine:orthophosphate ribosyltransferase, EC 2.4.2.1, 2.4.2.15
   Phosphate + H+ + Inosine ⇌ HYXN + Ribose 1-phosphate  (cytosol)

10. Deoxyinosine:orthophosphate ribosyltransferase, EC 2.4.2.1, 2.4.2.4
   Phosphate + H+ + Deoxyinosine ⇌ HYXN + deoxyribose-1-phosphate  (cytosol)

11. Deoxyguanosine:orthophosphate ribosyltransferase, EC 2.4.2.1, 2.4.2.4
   Phosphate + H+ + Deoxyguanosine ⇌ Guanine + deoxyribose-1-phosphate  (cytosol)

12. GMP:pyrophosphate phosphoribosyltransferase, EC 2.4.2.7, 2.4.2.8, 2.4.2.22
   PRPP + Guanine → PPi + GMP  (cytosol)

13. ATP:(d)GMP phosphotransferase, EC 2.7.4.8
   ATP + GMP ⇌ ADP + GDP  (cytosol)

14. Guanosine 5'-monophosphate phosphohydrolase, EC 3.1.3.5, 3.1.3.5
   H2O + GMP → Phosphate + H+ + Guanosine  (cytosol)

15. guanosine:orthophosphate ribosyltransferase, EC 2.4.2.1, 2.4.2.15
   Phosphate + H+ + Guanosine ⇌ Guanine + Ribose 1-phosphate  (cytosol)

16. Adenosine:orthophosphate ribosyltransferase, EC 2.4.2.1
   Phosphate + H+ + Adenosine ⇌ Adenine + Ribose 1-phosphate  (cytosol)

17. Deoxyadenosine:orthophosphate ribosyltransferase, EC 2.4.2.1, 2.4.2.4
   Phosphate + H+ + Deoxyadenosine ⇌ Adenine + deoxyribose-1-phosphate  (cytosol)

18. Xanthosine:orthophosphate ribosyltransferase, EC 2.4.2.1
   Phosphate + H+ + Xanthosine ⇌ XAN + Ribose 1-phosphate  (cytosol)

19. XMP:pyrophosphate phosphoribosyltransferase, EC 2.4.2.22, 2.4.2.8
   PRPP + XAN → PPi + XMP  (cytosol)

20. IMP:NAD+ oxidoreductase, EC 1.1.1.205
   H2O + NAD + IMP ⇌ NADH + H+ + XMP  (cytosol)

21. Xanthosine-5'-phosphate:L-glutamine amido-ligase (AMP-forming), EC 6.3.5.2
   H2O + ATP + L-Glutamine + XMP → PPi + AMP + L-Glutamate + H+ + GMP  (cytosol)

22. Xanthosine 5'-phosphate phosphohydrolase, EC 3.1.3.5, 3.1.3.5
   H2O + XMP → Phosphate + H+ + Xanthosine  (cytosol)

23. IMP 1,2-hydrolase (decyclizing), EC 3.5.4.10
   H2O + IMP ⇌ FAICAR  (cytosol)

24. IMP:L-aspartate ligase (GDP-forming), EC 6.3.4.4
   GTP + L-Aspartate + IMP ⇌ Phosphate + GDP + 2 H+ + Adenylosuccinate  (cytosol)

25. N6-(1,2-Dicarboxyethyl)AMP AMP-lyase, EC 4.3.2.2
   Adenylosuccinate ⇌ AMP + Fumarate  (cytosol)

26. 1-(5'-Phosphoribosyl)-5-amino-4-(N-succinocarboxamide)-imidazole, EC 4.3.2.2
   SAICAR ⇌ Fumarate + AICAR  (cytosol)

27. 10-Formyltetrahydrofolate:5'-phosphoribosyl-5-amino-4-, EC 2.1.2.3
   10-Formyltetrahydrofolate + AICAR → Tetrahydrofolate + FAICAR  (cytosol)

28. Adenosine 5'-monophosphate phosphohydrolase, EC 3.1.3.5, 3.1.3.5
   H2O + AMP → Phosphate + H+ + Adenosine  (cytosol)

29. ATP:nucleoside-diphosphate phosphatransferase, EC 2.7.4.6
   ATP + GDP ⇌ ADP + GTP  (cytosol)

30. ATP:nucleoside-diphosphate phosphatransferase, EC 2.7.4.6
   ATP + NDP ⇌ ADP + NTP  (cytosol)

31. Guanosine 5'-triphosphate pyrophosphohydrolase, EC 3.6.1.8, 3.6.1.19
   H2O + GTP → PPi + GMP  (cytosol)

32. ATP:GTP 3'-pyrophosphotransferase, EC 2.7.6.5
   ATP + GTP → AMP + Guanosine 5'-triphosphate,3'-diphosphate  (cytosol)

33. Guanosine 3'-diphosphate 5'-triphosphate 5'-phosphohydrolase, EC 3.6.1.11, 3.6.1.40
   H2O + Guanosine 5'-triphosphate,3'-diphosphate → Phosphate + H+ + Guanosine 3',5'-bis(diphosphate)  (cytosol)

34. GTP:pyruvate O2-phosphotransferase, EC 2.7.1.40
   GDP + Phosphoenolpyruvate → Pyruvate + GTP  (cytosol)

35. GTP pyrophosphate-lyase (cyclizing), EC 4.6.1.1, 4.6.1.2
   GTP → PPi + cGMP  (cytosol)

36. ATP:nucleoside-diphosphate phosphatransferase, EC 2.7.4.6
   ATP + IDP ⇌ ADP + ITP  (cytosol)

37. Inosine 5'-triphosphate pyrophosphohydrolase, EC 3.6.1.8, 3.6.1.19
   H2O + ITP → PPi + IMP  (cytosol)

38. ADPribose ribophosphohydrolase, EC 3.6.1.13
   H2O + ADPribose → AMP + ribose-5-phosphate  (cytosol)

39. 5-Phosphoribosylamine:pyrophosphate phosphoribosyltransferase, EC 2.4.2.14
   H2O + L-Glutamine + PRPP → PPi + L-Glutamate + 5-Phosphoribosylamine  (cytosol)

40. 5-Phospho-D-ribosylamine:glycine ligase (ADP-forming), EC 6.3.4.13
   ATP + Glycine + 5-Phosphoribosylamine → ADP + Phosphate + H+ + GAR  (cytosol)

41. 10-Formyltetrahydrofolate:5'-phosphoribosylglycinamide, EC 2.1.2.2
   10-Formyltetrahydrofolate + GAR → H+ + Tetrahydrofolate + N-Formyl-GAR  (cytosol)

42. 5'-Phosphoribosylformylglycinamide:L-glutamine amido-ligase, EC 6.3.5.3
   H2O + ATP + L-Glutamine + N-Formyl-GAR → ADP + Phosphate + L-Glutamate + H+ + 5'-Phosphoribosylformylglycinamidine  (cytosol)

43. 2-(Formamido)-N1-(5-phosphoribosyl)acetamidine cyclo-ligase, EC 6.3.3.1
   ATP + 5'-Phosphoribosylformylglycinamidine ⇌ ADP + Phosphate + H+ + AIR  (cytosol)

44. XTP pyrophosphohydrolase, EC 3.6.1.19
   H2O + XTP → PPi + XMP  (cytosol)

45. ATP:nucleoside-diphosphate phosphatransferase, EC 2.7.4.6
   ATP + dIDP ⇌ ADP + dITP  (cytosol)

46. 2'-Deoxyinosine-5'-triphosphate pyrophosphohydrolase, EC 3.6.1.19
   H2O + dITP → PPi + dIMP  (cytosol)

47. 2',3'-Cyclic AMP 3'-nucleotidohydrolase, EC 3.1.4.16
   H2O + 2',3'-Cyclic AMP → 3'-AMP  (cytosol)

48. 3'-Adenosine monophosphate phosphohydrolase, EC 3.1.3.6
   H2O + 3'-AMP → Phosphate + H+ + Adenosine  (cytosol)

49. 1-(5'-Phosphoribosyl)-5-amino-4-imidazolecarboxamide:pyrophosphate, EC 2.4.2.7
   PRPP + 5-Amino-4-imidazolecarboxyamide → PPi + AICAR  (cytosol)

50. 2',3'-Cyclic GMP 3'-nucleotidohydrolase, EC 3.1.4.16
   H2O + 2',3'-Cyclic GMP → Gp  (cytosol)

51. Guanosine 3'-phosphate phosphohydrolase, EC 3.1.3.6
   H2O + Gp → Phosphate + H+ + Guanosine  (cytosol)

52. Ribonucleotide reductase: GDP, EC 1.17.4.1
   GDP + trdrd → H2O + dGDP + trdox  (cytosol)

53. ATP:nucleoside-diphosphate phosphatransferase, EC 2.7.4.6
   ATP + dGDP ⇌ ADP + dGTP  (cytosol)

54. 2'-Deoxyguanosine 5'-triphosphate pyrophosphohydrolase, EC 3.6.1.19
   H2O + dGTP → PPi + dGMP  (cytosol)

55. 2'-Deoxyguanosine 5'-monophosphate phosphohydrolase, EC 3.1.3.5, 3.1.3.5
   H2O + dGMP → Phosphate + H+ + Deoxyguanosine  (cytosol)

56. dGTP triphosphohydrolase, EC 3.1.5.1
   H+ + Deoxyguanosine + Triphosphate → H2O + dGTP  (cytosol)

57. ATP:(d)GMP phosphotransferase, EC 2.7.4.12, 2.7.4.8
   ATP + dGMP ⇌ ADP + dGDP  (cytosol)

58. dATP:pyruvate O2-phosphotransferase, EC 2.7.1.40
   Phosphoenolpyruvate + dGDP → Pyruvate + dGTP  (cytosol)

59. Ribonucleotide reductase: GTP, EC 1.17.4.2
   GTP + trdrd → H2O + dGTP + trdox  (cytosol)